Sulfur metabolism - Tetranychus urticae (two-spotted spider mite)
KEGG pathway tut00920
Organism: Tetranychus urticae (two-spotted spider mite) (Eukaryotes > Animals > other Arthropods > Chelicerates)
Derived from the reference map by orthology, which does not show that the pathway is active here.
Class: Metabolism > Energy metabolism

Reactions
* Sulfate <=> Adenylyl sulfate. ATP + Sulfate <=> Diphosphate + Adenylyl sulfate (R00529, EC 2.7.7.4). Catalysed by 3'-phosphoadenosine 5'-phosphosulfate synthase: Papss (107362774).
* Adenylyl sulfate => 3'-Phosphoadenylyl sulfate. ATP + Adenylyl sulfate <=> ADP + 3'-Phosphoadenylyl sulfate (R00509, EC 2.7.1.25). Catalysed by 3'-phosphoadenosine 5'-phosphosulfate synthase: Papss.
* O-Acetyl-L-serine + Hydrogen sulfide => L-Cysteine. O-Acetyl-L-serine + Hydrogen sulfide <=> L-Cysteine + Acetate (R00897, EC 2.5.1.47). Catalysed by cysteine synthase: 107363798.
* 3'-Phosphoadenylyl sulfate => Adenylyl sulfate. 3'-Phosphoadenylyl sulfate + H2O <=> Adenylyl sulfate + Orthophosphate (R00508, EC 3.1.3.7). Catalysed by 3'(2'), 5'-bisphosphate nucleotidase: 107359636; Golgi-resident PAP phosphatase: 107371707.
* Sulfite => Sulfate. Sulfite + Oxygen + H2O <=> Sulfate + Hydrogen peroxide (R00533, EC 1.8.3.1). Catalysed by sulfite oxidase: shop (107359122).
* Hydrogen sulfide => S-Sulfanylglutathione. Hydrogen sulfide + Glutathione + Quinone <=> S-Sulfanylglutathione + Hydroquinone (R11929, EC 1.8.5.8). Catalysed by eukaryotic sulfide quinone oxidoreductase: Sqor (107365002).
* S-Sulfanylglutathione => Sulfite. S-Sulfanylglutathione + Oxygen + H2O <=> Glutathione + Sulfite (R08678, EC 1.13.11.18). Catalysed by sulfur dioxygenase: 107359713, 107368436.
